Prephenate biosynthesis in Acinetobacter populi

Class: Metabolic intermediate biosynthesis. Proteins placed by automatic annotation (unreviewed entries).

Sub-pathway: prephenate from chorismate
Step 1 of 1: chorismate mutase (EC 5.4.99.5); prephenate dehydratase (EC 4.2.1.51). Genes: CAP51_10330 (A0A1Z9YXY1)
  chorismate = prephenate [RHEA:13897]
  prephenate + H(+) = 3-phenylpyruvate + CO2 + H2O [RHEA:21648]
